L-tryptophan biosynthesis in Desulfitobacterium dichloroeliminans LMG P-21439

Class: Amino-acid biosynthesis. Proteins placed by automatic annotation (unreviewed entries).

Sub-pathway: L-tryptophan from chorismate
Step 5 of 5: tryptophan synthase (EC 4.2.1.20). Genes: trpB (Desdi_0300, L0F1W4)
  (1S,2R)-1-C-(indol-3-yl)glycerol 3-phosphate + L-serine = D-glyceraldehyde 3-phosphate + L-tryptophan + H2O [RHEA:10532]
